XMP biosynthesis via de novo pathway in Pandoraea terrigena

Class: Purine metabolism. Proteins placed by automatic annotation (unreviewed entries).

Sub-pathway: XMP from IMP
Step 1 of 1: IMP dehydrogenase (EC 1.1.1.205). Genes: guaB (PTE31013_03376, A0A5E4WL46)
  IMP + NAD(+) + H2O = XMP + NADH + H(+) [RHEA:11708]
